Lysine metabolism in Spirochaeta africana DSM 8902
Subsystem of EMBL GEMs Spirochaeta africana DSM 8902, a genome-scale metabolic model of Spirochaeta africana DSM 8902. It holds 6 reactions and 2 genes.
The model file names no subsystems; reactions are grouped by the subsystem or pathway that their identifiers have in BiGG, VMH, KEGG or MetaCyc, so a group may be only a fragment of its pathway.

reaction | equation | compartment | EC | gene rule | PMID
LYSMO: Lysine oxygenase | L-Lysine + O2 => CO2 + H+ + H2O + 5-Aminopentanamide | cytosol | 1.13.12.2 | - | -
APENTAMAH | H2O + 5-Aminopentanamide => 5-Aminopentanoate + Ammonia | cytosol | 3.5.1.30 | - | -
APTNAT: 5-aminopentanoate:2-oxoglutarate aminotransferase | 2-Oxoglutarate + 5-Aminopentanoate <=> L-Glutamate + 5-Oxopentanoate | cytosol | 2.6.1.48 | - | -
OXPTNDH: Glutarate-semialdehyde:NAD+ oxidoreductase | H2O + NAD+ + 5-Oxopentanoate => 2 H+ + NADH + Glutarate | cytosol | 1.2.1.20 | WP_014454284.1 | -
GLCOAS: Glutaryl-CoA synthetase | ATP + CoA + Glutarate => ADP + Phosphate + Glutaryl-CoA | cytosol | 6.2.1.6 | WP_014454238.1 | -
GLUTCOADHc: Glutaryl-CoA dehydrogenase (citosol) | FAD + H+ + Glutaryl-CoA => Crotonoyl-CoA + CO2 + FADH2 | cytosol | 1.3.99.7 | - | -

Genes: WP_014454238.1, WP_014454284.1